# Cellular respiration > oxidative phosphorylation > NADH dehydrogenase complex > non-core modules > component NDUFC2

Organism: Oryza sativa ssp. indica
Source: MapMan bin assignment (PLAZA 5.0)

Genes assigned to this bin (1):
- OsR498G0714359300.01

Identifier: 2.4.1.4.7
Parent bin: Cellular respiration > oxidative phosphorylation > NADH dehydrogenase complex > non-core modules
